DUMP biosynthesis in Corynebacterium frankenforstense DSM 45800

Class: Pyrimidine metabolism. Proteins placed by automatic annotation (unreviewed entries).

Sub-pathway: dUMP from dCTP
Step 1 of 1: dCTP deaminase (dUMP-forming) (EC 3.5.4.30). Genes: dcd (CFRA_10815, A0A1L7CUT6)
  dCTP + 2 H2O = dUMP + NH4(+) + diphosphate [RHEA:19205]

Sub-pathway: dUMP from dCTP (dUTP route)
Step 2 of 2: dUTP diphosphatase (EC 3.6.1.23). Genes: dut (CFRA_04955, A0A1L7CS80)
  dUTP + H2O = dUMP + diphosphate + H(+) [RHEA:10248]
